L-serine biosynthesis in Leptotrombidium deliense

Class: Amino-acid biosynthesis. Proteins placed by automatic annotation (unreviewed entries).

Sub-pathway: L-serine from 3-phospho-D-glycerate
Step 2 of 3: phosphoserine transaminase (EC 2.6.1.52). Genes: B4U80_06386 (A0A443S7V2)
  O-phospho-L-serine + 2-oxoglutarate = 3-phosphooxypyruvate + L-glutamate [RHEA:14329]
  4-(phosphooxy)-L-threonine + 2-oxoglutarate = (R)-3-hydroxy-2-oxo-4-phosphooxybutanoate + L-glutamate [RHEA:16573]

Not placed at a step:
Other members. Genes: B4U80_04137 (A0A443SC96)
